Propanoate degradation in Teichococcus deserti

Class: Organic acid metabolism. Proteins placed by automatic annotation (unreviewed entries).

Member: methylisocitrate lyase (EC 4.1.3.30). Genes: BKE38_01605 (A0A1V2H7K9)
  (2S,3R)-3-hydroxybutane-1,2,3-tricarboxylate = pyruvate + succinate [RHEA:16809]
